Organism: Streptomonospora litoralis. Proteins placed by automatic annotation (unreviewed entries).

Member: pyridoxal 5'-phosphate synthase (glutamine hydrolyzing) (EC 4.3.3.6). Genes: pdxS (EKD16_16750, A0A4P6Q7L4)
  aldehydo-D-ribose 5-phosphate + D-glyceraldehyde 3-phosphate + L-glutamine = pyridoxal 5'-phosphate + L-glutamate + phosphate + 3 H2O + H(+) [RHEA:31507]
Member: pyridoxal 5'-phosphate synthase (glutamine hydrolyzing) (EC 4.3.3.6); glutaminase (EC 3.5.1.2). Genes: pdxT (EKD16_16745, A0A4P6Q367)
  aldehydo-D-ribose 5-phosphate + D-glyceraldehyde 3-phosphate + L-glutamine = pyridoxal 5'-phosphate + L-glutamate + phosphate + 3 H2O + H(+) [RHEA:31507]
  L-glutamine + H2O = L-glutamate + NH4(+) [RHEA:15889]

Pathway: pyridoxal 5'-phosphate biosynthesis (cofactor biosynthesis) in Streptomonospora litoralis.
